Butanoate metabolism - Clostridium bornimense
KEGG pathway clt00650
Organism: Clostridium bornimense (Prokaryotes > Bacteria > Clostridia > Clostridium)
The steps and any description are KEGG's general ones. This genome's genes are matched to them by orthology.
Class: Metabolism > Carbohydrate metabolism

[Reactions]
* Acetyl-CoA <=> Acetoacetyl-CoA. 2 Acetyl-CoA <=> CoA + Acetoacetyl-CoA (R00238, EC 2.3.1.9). Catalysed by acetyl-CoA C-acetyltransferase: thlA (CM240_2289).
* 4-Aminobutanoate <=> Succinate semialdehyde. 4-Aminobutanoate + 2-Oxoglutarate <=> Succinate semialdehyde + L-Glutamate (R01648, EC 2.6.1.19). Catalysed by 4-aminobutyrate aminotransferase: CM240_1824.
* Pyruvate => Acetyl-CoA. Acetyl-CoA + Formate <=> CoA + Pyruvate (R00212, EC 2.3.1.54). Catalysed by formate C-acetyltransferase: pflB (CM240_1735), pfl (CM240_1984).
* Pyruvate => (S)-2-Acetolactate. (S)-2-Acetolactate + CO2 <=> 2 Pyruvate (R00226, EC 2.2.1.6). Catalysed by acetolactate synthase I/II/III large subunit: ilvB1 (CM240_1438), ilvB3 (CM240_1855); acetolactate synthase I/III small subunit: CM240_1443, CM240_1856.
* Pyruvate => Acetyl-CoA. 2 Reduced ferredoxin + Acetyl-CoA + CO2 + 2 H+ <=> 2 Oxidized ferredoxin + Pyruvate + CoA (R01196, EC 1.2.7.1). Catalysed by pyruvate-ferredoxin/flavodoxin oxidoreductase: nifJ (CM240_1555).
* Butanal => Butanoyl-CoA. Butanal + CoA + NAD+ <=> Butanoyl-CoA + NADH + H+ (R01172, EC 1.2.1.10). Catalysed by acetaldehyde dehydrogenase / alcohol dehydrogenase: adhE (CM240_1840).
* Butanoyl-CoA <=> Butanoylphosphate. Butanoyl-CoA + Orthophosphate <=> CoA + Butanoylphosphate (R01174, EC 2.3.1.19). Catalysed by phosphate butyryltransferase: ptb (CM240_2405).
* Butanoyl-CoA => Crotonoyl-CoA. Butanoyl-CoA + FAD <=> FADH2 + Crotonoyl-CoA (R01175, EC 1.3.8.1). Catalysed by butyryl-CoA dehydrogenase: bcd (CM240_1171).
* Crotonoyl-CoA => Butanoyl-CoA. Butanoyl-CoA + NAD+ <=> Crotonoyl-CoA + NADH + H+ (R01171, EC 1.3.1.44). Catalysed by enoyl-[acyl-carrier protein] reductase / trans-2-enoyl-CoA reductase (NAD+): CM240_1067.
* Butanoic acid <=> Butanoylphosphate. ATP + Butanoic acid <=> ADP + Butanoylphosphate (R01688, EC 2.7.2.7). Catalysed by butyrate kinase: buk (CM240_2404).
* Crotonoyl-CoA <=> (S)-3-Hydroxybutanoyl-CoA. (S)-3-Hydroxybutanoyl-CoA <=> Crotonoyl-CoA + H2O (R03026, EC 4.2.1.150). Catalysed by short-chain-enoyl-CoA hydratase: crt (CM240_1170).
* (S)-3-Hydroxybutanoyl-CoA <=> Acetoacetyl-CoA. (S)-3-Hydroxybutanoyl-CoA + NADP+ <=> Acetoacetyl-CoA + NADPH + H+ (R01976, EC 1.1.1.157). Catalysed by 3-hydroxybutyryl-CoA dehydrogenase: hbd (CM240_1174).
